L-tryptophan biosynthesis in Acinetobacter pseudolwoffii

Class: Amino-acid biosynthesis. Proteins placed by automatic annotation (unreviewed entries).

Sub-pathway: L-tryptophan from chorismate
Step 1 of 5: anthranilate synthase (EC 4.1.3.27). Genes: trpE (F906_02439, N9M4M2)
  chorismate + L-glutamine = anthranilate + pyruvate + L-glutamate + H(+) [RHEA:21732]
Step 2 of 5: anthranilate phosphoribosyltransferase (EC 2.4.2.18). Genes: trpD (F906_01746, N9KRS7)
  N-(5-phospho-beta-D-ribosyl)anthranilate + diphosphate = 5-phospho-alpha-D-ribose 1-diphosphate + anthranilate [RHEA:11768]
Step 3 of 5: phosphoribosylanthranilate isomerase (EC 5.3.1.24). Genes: trpF (F906_02168, N9LYG6)
  N-(5-phospho-beta-D-ribosyl)anthranilate = 1-(2-carboxyphenylamino)-1-deoxy-D-ribulose 5-phosphate [RHEA:21540]
Step 4 of 5: indole-3-glycerol-phosphate synthase (EC 4.1.1.48). Genes: trpC (F906_01747, N9M8M6)
  1-(2-carboxyphenylamino)-1-deoxy-D-ribulose 5-phosphate + H(+) = (1S,2R)-1-C-(indol-3-yl)glycerol 3-phosphate + CO2 + H2O [RHEA:23476]
Step 5 of 5: tryptophan synthase (EC 4.2.1.20). Genes: trpB (F906_01101, N9KV12), trpA (F906_00066, N9KX73), trpB (F906_02167, N9M668)
  (1S,2R)-1-C-(indol-3-yl)glycerol 3-phosphate + L-serine = D-glyceraldehyde 3-phosphate + L-tryptophan + H2O [RHEA:10532]
